Citric Acid Cycle in Paenibacillus borealis DSM 13188
Subsystem of EMBL GEMs Paenibacillus borealis DSM 13188, a genome-scale metabolic model of Paenibacillus borealis DSM 13188. It holds 11 reactions and 14 genes.
The model file names no subsystems; reactions are grouped by the subsystem or pathway that their identifiers have in BiGG, VMH, KEGG or MetaCyc, so a group may be only a fragment of its pathway.

1. Oxoglutarate dehydrogenase (dihydrolipoamide S-succinyltransferase), EC 2.3.1.61
   CoA + S Succinyldihydrolipoamide → Succinyl-CoA + Dihydrolipoamide  (cytosol)

2. Succinyl-CoA synthetase (ADP-forming), EC 6.2.1.5
   ATP + CoA + Succinate ⇌ ADP + Phosphate + Succinyl-CoA  (cytosol)
   Genes: WP_039295139.1 and WP_042214918.1

3. Malate dehydrogenase, EC 1.1.1.37
   L-Malate + NAD+ ⇌ H+ + NADH + Oxaloacetate  (cytosol)
   Genes: WP_039307689.1

4. Citrate synthase, EC 2.3.3.3
   Acetyl-CoA + H2O + Oxaloacetate → Citrate + CoA + H+  (cytosol)
   Genes: WP_042211739.1 or WP_042213153.1

5. Aconitase, EC 4.2.1.3
   Citrate ⇌ Isocitrate  (cytosol)
   Genes: WP_042210408.1

6. Aconitase (half-reaction B, Isocitrate hydro-lyase), EC 4.2.1.3
   Cis-Aconitate + H2O ⇌ Isocitrate  (cytosol)
   Genes: WP_042210408.1

7. Isocitrate dehydrogenase (NADP), EC 1.1.1.42
   Isocitrate + NADP+ ⇌ 2-Oxoglutarate + CO2 + NADPH  (cytosol)
   Genes: WP_042211740.1

8. 2-Oxogluterate dehydrogenase, EC 2.3.1.61
   2-Oxoglutarate + CoA + NAD+ → CO2 + NADH + Succinyl-CoA  (cytosol)
   Genes: WP_039299144.1 and WP_042210190.1 and WP_042210191.1

9. Aconitase (half-reaction A, Citrate hydro-lyase), EC 4.2.1.3
   Citrate ⇌ Cis-Aconitate + H2O  (cytosol)
   Genes: WP_042210408.1

10. Malate dehydrogenase (ubiquinone 8 as acceptor)
   L-Malate + Ubiquinone-8 → Oxaloacetate + Ubiquinol-8  (cytosol)
   Genes: WP_042218600.1

11. Succinate dehydrogenase, EC 1.3.5.1
   FADH2 + Fumarate → FAD + Succinate  (cytosol)
   Genes: WP_042139787.1 and WP_042217251.1 and WP_042217252.1

Genes: WP_042210408.1, WP_039299144.1, WP_042210190.1, WP_042210191.1, WP_042211739.1, WP_042213153.1, WP_042211740.1, WP_039307689.1, WP_042218600.1, WP_042139787.1, WP_042217251.1, WP_042217252.1, WP_039295139.1, WP_042214918.1